# Starch and sucrose metabolism - Thermoanaerobacterium xylanolyticum
KEGG pathway txy00500
Organism: Thermoanaerobacterium xylanolyticum (Prokaryotes > Bacteria > Clostridia > Thermoanaerobacterium)
Derived from the reference map by orthology, which does not show that the pathway is active here.
Class: Metabolism > Carbohydrate metabolism

Glycogen degradation, glycogen => glucose-6P (module M00855, partly present)
1) Starch => D-Glucose 1-phosphate. Starch + Orthophosphate <=> Amylose + D-Glucose 1-phosphate (R02111, EC 2.4.1.1). Catalysed by glycogen phosphorylase: Thexy_0627.
2) D-Glucose 1-phosphate <=> D-Glucose 6-phosphate (R08639, EC 5.4.2.2). Catalysed by phosphomannomutase / phosphoglucomutase: Thexy_1711.

Further reactions
  D-Glucose 1-phosphate => UDP-glucose. UTP + D-Glucose 1-phosphate <=> Diphosphate + UDP-glucose (R00289, EC 2.7.7.9). Catalysed by UTP--glucose-1-phosphate uridylyltransferase: Thexy_1706.
  D-Glucose => D-Glucose 6-phosphate. ATP + D-Glucose <=> ADP + D-Glucose 6-phosphate (R00299, EC 2.7.1.2). Catalysed by glucokinase: Thexy_0070, Thexy_0534.
  alpha,alpha-Trehalose => D-Glucose + beta-D-Glucose 1-phosphate. alpha,alpha-Trehalose + Orthophosphate <=> D-Glucose + beta-D-Glucose 1-phosphate (R02727, EC 2.4.1.64). Catalysed by alpha,alpha-trehalose phosphorylase: Thexy_1664.
  beta-D-Glucose 1-phosphate <=> D-Glucose 6-phosphate (R11310, EC 5.4.2.6). Catalysed by beta-phosphoglucomutase: Thexy_1663.
  D-Glucose 6-phosphate <=> D-Fructose 6-phosphate (R00771, EC 5.3.1.9). Catalysed by glucose-6-phosphate isomerase: Thexy_1846.
  alpha,alpha-Trehalose => alpha,alpha'-Trehalose 6-phosphate. alpha,alpha-Trehalose + Protein N(pi)-phospho-L-histidine <=> alpha,alpha'-Trehalose 6-phosphate + Protein histidine (R02780, EC 2.7.1.201). Catalysed by sugar PTS system EIIA component: Thexy_1928.
  D-Glucose 1-phosphate + ADP-glucose => alpha-Maltose 1-phosphate. ADP-glucose + D-Glucose 1-phosphate <=> ADP + alpha-Maltose 1-phosphate (R11530, EC 2.4.1.342). Catalysed by alpha-maltose-1-phosphate synthase: Thexy_2067.
  Cellobiose => D-Glucose. Cellobiose + H2O <=> 2 D-Glucose (R00306, EC 3.2.1.21). Catalysed by beta-glucosidase: Thexy_2213.
  Cellobiose => 6-Phospho-beta-D-glucosyl-(1,4)-D-glucose. Protein N(pi)-phospho-L-histidine + Cellobiose <=> Protein histidine + 6-Phospho-beta-D-glucosyl-(1,4)-D-glucose (R11172, EC 2.7.1.205). Catalysed by cellobiose PTS system EIIA component: Thexy_0728, Thexy_0543, Thexy_1995; cellobiose PTS system EIIB component: Thexy_0726, Thexy_0545, Thexy_1998; cellobiose PTS system EIIC component: Thexy_0727, Thexy_0546, Thexy_1997.
  6-Phospho-beta-D-glucosyl-(1,4)-D-glucose => D-Glucose 6-phosphate + D-Glucose. 6-Phospho-beta-D-glucosyl-(1,4)-D-glucose + H2O <=> D-Glucose + D-Glucose 6-phosphate (R00839, EC 3.2.1.86). Catalysed by 6-phospho-beta-glucosidase: Thexy_0548.
  Cellodextrin => Cellobiose + D-Glucose. Cellodextrin + (n-2) H2O <=> (n-2) D-Glucose + Cellobiose (R02887, EC 3.2.1.21). Catalysed by beta-glucosidase: Thexy_2213.
  Starch => D-Glucose. Starch + H2O <=> D-Glucose + Starch (R01790, EC 3.2.1.3). Catalysed by glucoamylase: Thexy_0637.
  Starch <=> Dextrin + Maltose (R02112, EC 3.2.1.133). Catalysed by cyclomaltodextrinase / maltogenic alpha-amylase / neopullulanase: Thexy_0626.
  Maltose => Maltose 6'-phosphate. Protein N(pi)-phospho-L-histidine + Maltose <=> Protein histidine + Maltose 6'-phosphate (R04111, EC 2.7.1.208). Catalysed by sugar PTS system EIIA component: Thexy_1928.
  Maltose => alpha-Maltose 1-phosphate. ATP + Maltose <=> ADP + alpha-Maltose 1-phosphate (R09945, EC 2.7.1.175). Catalysed by maltokinase: Thexy_2068.
  Dextrin => D-Glucose. Dextrin + H2O <=> D-Glucose + Dextrin (R01791, EC 3.2.1.3). Catalysed by glucoamylase: Thexy_0637.
  Starch <=> Cyclomaltodextrin (R11260, EC 2.4.1.19). Catalysed by cyclomaltodextrin glucanotransferase: Thexy_0618.
  Cyclomaltodextrin => Maltodextrin. Cyclomaltodextrin + H2O <=> Maltodextrin (R03122, EC 3.2.1.54). Catalysed by cyclomaltodextrinase / maltogenic alpha-amylase / neopullulanase: Thexy_0626.
  Maltodextrin => Maltose. Maltodextrin + H2O <=> Maltose (R11262, EC 3.2.1.133). Catalysed by cyclomaltodextrinase / maltogenic alpha-amylase / neopullulanase: Thexy_0626.
  Sucrose => D-Glucose + D-Fructose. Sucrose + H2O <=> D-Fructose + D-Glucose (R00801, EC 3.2.1.26). Catalysed by beta-fructofuranosidase: Thexy_0936.
  D-Fructose => D-Fructose 6-phosphate. ATP + D-Fructose <=> ADP + D-Fructose 6-phosphate (R00760, EC 2.7.1.4). Catalysed by fructokinase: Thexy_0937.
  Sucrose 6-phosphate => D-Fructose + D-Glucose 6-phosphate. Sucrose 6-phosphate + H2O <=> D-Fructose + D-Glucose 6-phosphate (R03921, EC 3.2.1.26). Catalysed by beta-fructofuranosidase: Thexy_0936.
  beta-D-Glucoside => D-Glucose. beta-D-Glucoside + H2O <=> D-Glucose + ROH (R03527, EC 3.2.1.21). Catalysed by beta-glucosidase: Thexy_2213.
